Organism: Vibrio qinghaiensis. Proteins placed by automatic annotation (unreviewed entries).

Sub-pathway: 5-phospho-alpha-D-ribose 1-diphosphate from D-ribose 5-phosphate (route I)
Step 1 of 1: ribose-phosphate diphosphokinase (EC 2.7.6.1). Genes: prs (CCZ37_09480, A0A223MZ46)
  D-ribose 5-phosphate + ATP = 5-phospho-alpha-D-ribose 1-diphosphate + AMP + H(+) [RHEA:15609]

Not placed at a step:
Member: phosphopentomutase (EC 5.4.2.7). Genes: deoB (CCZ37_10270, A0A223MZH0)
  alpha-D-ribose 1-phosphate = D-ribose 5-phosphate [RHEA:18793]
  2-deoxy-alpha-D-ribose 1-phosphate = 2-deoxy-D-ribose 5-phosphate [RHEA:27658]

Pathway: 5-phospho-alpha-D-ribose 1-diphosphate biosynthesis (metabolic intermediate biosynthesis) in Vibrio qinghaiensis.
